Isopentenyl diphosphate biosynthesis via DXP pathway in Varunaivibrio sulfuroxidans

Class: Isoprenoid biosynthesis. Proteins placed by automatic annotation (unreviewed entries).

Sub-pathway: isopentenyl diphosphate from 1-deoxy-D-xylulose 5-phosphate
Step 1 of 6: 1-deoxy-D-xylulose-5-phosphate reductoisomerase (EC 1.1.1.267). Genes: dxr (EDD55_102201, A0A4R3JDM9)
  2-C-methyl-D-erythritol 4-phosphate + NADP(+) = 1-deoxy-D-xylulose 5-phosphate + NADPH + H(+) [RHEA:13717]
Step 3 of 6: 4-(cytidine 5'-diphospho)-2-C-methyl-D-erythritol kinase (EC 2.7.1.148). Genes: ispE (EDD55_103178, A0A4R3JEL9)
  4-CDP-2-C-methyl-D-erythritol + ATP = 4-CDP-2-C-methyl-D-erythritol 2-phosphate + ADP + H(+) [RHEA:18437]
Step 4 of 6: 2-C-methyl-D-erythritol 2,4-cyclodiphosphate synthase (EC 4.6.1.12); 2-C-methyl-D-erythritol 4-phosphate cytidylyltransferase (EC 2.7.7.60). Genes: ispDF (EDD55_10825, A0A4R3J740)
  4-CDP-2-C-methyl-D-erythritol 2-phosphate = 2-C-methyl-D-erythritol 2,4-cyclic diphosphate + CMP [RHEA:23864]
  2-C-methyl-D-erythritol 4-phosphate + CTP + H(+) = 4-CDP-2-C-methyl-D-erythritol + diphosphate [RHEA:13429]
Step 5 of 6: (E)-4-hydroxy-3-methylbut-2-enyl-diphosphate synthase (flavodoxin) (EC 1.17.7.3). Genes: ispG (EDD55_101433, A0A4R3JG24)
  (2E)-4-hydroxy-3-methylbut-2-enyl diphosphate + oxidized [flavodoxin] + H2O + 2 H(+) = 2-C-methyl-D-erythritol 2,4-cyclic diphosphate + reduced [flavodoxin] [RHEA:43604]
Step 6 of 6: 4-hydroxy-3-methylbut-2-enyl diphosphate reductase (EC 1.17.7.4). Genes: ispH (EDD55_108161, A0A4R3J636)
  isopentenyl diphosphate + 2 oxidized [2Fe-2S]-[ferredoxin] + H2O = (2E)-4-hydroxy-3-methylbut-2-enyl diphosphate + 2 reduced [2Fe-2S]-[ferredoxin] + 2 H(+) [RHEA:24488]
  dimethylallyl diphosphate + 2 oxidized [2Fe-2S]-[ferredoxin] + H2O = (2E)-4-hydroxy-3-methylbut-2-enyl diphosphate + 2 reduced [2Fe-2S]-[ferredoxin] + 2 H(+) [RHEA:24825]
